Citric Acid Cycle in Corynebacterium ciconiae DSM 44920
Subsystem of EMBL GEMs Corynebacterium ciconiae DSM 44920, a genome-scale metabolic model of Corynebacterium ciconiae DSM 44920. It holds 10 reactions and 10 genes.
The model file names no subsystems; reactions are grouped by the subsystem or pathway that their identifiers have in BiGG, VMH, KEGG or MetaCyc, so a group may be only a fragment of its pathway.

reaction | equation | compartment | EC | gene rule | PMID
Oxoglutarate dehydrogenase (dihydrolipoamide S-succinyltransferase) | CoA + S Succinyldihydrolipoamide → Succinyl-CoA + Dihydrolipoamide | cytosol | 2.3.1.61 | WP_018019076.1 | -
Fumarase | Fumarate + H2O ⇌ L-Malate | cytosol | 4.2.1.2 | WP_018019167.1 | -
Malate dehydrogenase | L-Malate + NAD+ ⇌ H+ + NADH + Oxaloacetate | cytosol | 1.1.1.37 | WP_018018937.1 or WP_018019899.1 | -
Citrate synthase | Acetyl-CoA + H2O + Oxaloacetate → Citrate + CoA + H+ | cytosol | 2.3.3.3 | WP_083878275.1 | -
Aconitase | Citrate ⇌ Isocitrate | cytosol | 4.2.1.3 | WP_018019737.1 | -
Isocitrate dehydrogenase (NADP) | Isocitrate + NADP+ ⇌ 2-Oxoglutarate + CO2 + NADPH | cytosol | 1.1.1.42 | WP_018020068.1 | -
2 oxoglutarate decarboxylase | 2-Oxoglutarate + H+ → CO2 + Succinic semialdehyde | cytosol | 4.1.1.71 | WP_018020043.1 | -
Citrate lyase | Citrate → Acetate + Oxaloacetate | cytosol | 4.1.3.6 | WP_018019294.1 | -
Malate dehydrogenase (ubiquinone 8 as acceptor) | L-Malate + Ubiquinone-8 → Oxaloacetate + Ubiquinol-8 | cytosol | - | WP_018019086.1 | -
Malate dehydrogenase (menaquinone 8 as acceptor) | L-Malate + Menaquinone 8 → Menaquinol 8 + Oxaloacetate | cytosol | - | WP_018019086.1 | -